# Fatty acid biosynthesis - Pectobacterium parmentieri RNS 08-42-1A
KEGG pathway ppar00061
Organism: Pectobacterium parmentieri RNS 08-42-1A (Prokaryotes > Bacteria > Enterobacteria > Pectobacterium)
Projected from a reference pathway through KEGG orthologs, so not all of it need apply to this organism.
Class: Metabolism > Lipid metabolism

Fatty acid biosynthesis, elongation (module M00083, complete in this genome):
1. Acetyl-[acyl-carrier protein] + Malonyl-[acyl-carrier protein] => Acetoacetyl-[acp]. Acetyl-[acyl-carrier protein] + Malonyl-[acyl-carrier protein] <=> Acetoacetyl-[acp] + CO2 + Acyl-carrier protein (R04355, EC 2.3.1.179, 2.3.1.41). Catalysed by 3-oxoacyl-[acyl-carrier-protein] synthase I: A8F97_18550, A8F97_11470; 3-oxoacyl-[acyl-carrier-protein] synthase II: A8F97_18535, A8F97_04610.
2. Acetoacetyl-[acp] <=> (3R)-3-Hydroxybutanoyl-[acyl-carrier protein]. (3R)-3-Hydroxybutanoyl-[acyl-carrier protein] + NADP+ <=> Acetoacetyl-[acp] + NADPH + H+ (R04533, EC 1.1.1.100). Catalysed by 3-oxoacyl-[acyl-carrier protein] reductase: A8F97_18540, fabG (A8F97_04600), A8F97_00100.
3. (3R)-3-Hydroxybutanoyl-[acyl-carrier protein] <=> But-2-enoyl-[acyl-carrier protein]. (3R)-3-Hydroxybutanoyl-[acyl-carrier protein] <=> But-2-enoyl-[acyl-carrier protein] + H2O (R04428, EC 4.2.1.59). Catalysed by 3-hydroxyacyl-[acyl-carrier protein] dehydratase / trans-2-decenoyl-[acyl-carrier protein] isomerase: A8F97_04335; 3-hydroxyacyl-[acyl-carrier-protein] dehydratase: A8F97_01915.
4. But-2-enoyl-[acyl-carrier protein] <=> Butyryl-[acp]. Butyryl-[acp] + NAD+ <=> But-2-enoyl-[acyl-carrier protein] + NADH + H+ (R04429, EC 1.3.1.9). Catalysed by enoyl-[acyl-carrier protein] reductase I: A8F97_05585. Alternatively: Butyryl-[acp] + NADP+ <=> But-2-enoyl-[acyl-carrier protein] + NADPH + H+ (R04430, EC 1.3.1.10). Catalysed by enoyl-[acyl-carrier protein] reductase I: A8F97_05585.
5. Butyryl-[acp] + Malonyl-[acyl-carrier protein] => 3-Oxohexanoyl-[acp]. Butyryl-[acp] + Malonyl-[acyl-carrier protein] <=> 3-Oxohexanoyl-[acp] + CO2 + Acyl-carrier protein (R04952, EC 2.3.1.179, 2.3.1.41). Catalysed by 3-oxoacyl-[acyl-carrier-protein] synthase I: A8F97_18550, A8F97_11470; 3-oxoacyl-[acyl-carrier-protein] synthase II: A8F97_18535, A8F97_04610.
6. 3-Oxohexanoyl-[acp] <=> (3R)-3-Hydroxyhexanoyl-[acyl-carrier protein]. (3R)-3-Hydroxyhexanoyl-[acyl-carrier protein] + NADP+ <=> 3-Oxohexanoyl-[acp] + NADPH + H+ (R04953, EC 1.1.1.100). Catalysed by 3-oxoacyl-[acyl-carrier protein] reductase: A8F97_18540, fabG, A8F97_00100.
7. (3R)-3-Hydroxyhexanoyl-[acyl-carrier protein] <=> trans-Hex-2-enoyl-[acp]. (3R)-3-Hydroxyhexanoyl-[acyl-carrier protein] <=> trans-Hex-2-enoyl-[acp] + H2O (R04954, EC 4.2.1.59). Catalysed by 3-hydroxyacyl-[acyl-carrier protein] dehydratase / trans-2-decenoyl-[acyl-carrier protein] isomerase: A8F97_04335; 3-hydroxyacyl-[acyl-carrier-protein] dehydratase: A8F97_01915.
8. trans-Hex-2-enoyl-[acp] <=> Hexanoyl-[acp]. Hexanoyl-[acp] + NAD+ <=> trans-Hex-2-enoyl-[acp] + NADH + H+ (R04955, EC 1.3.1.9). Catalysed by enoyl-[acyl-carrier protein] reductase I: A8F97_05585. Alternatively: Hexanoyl-[acp] + NADP+ <=> trans-Hex-2-enoyl-[acp] + NADPH + H+ (R04956, EC 1.3.1.10). Catalysed by enoyl-[acyl-carrier protein] reductase I: A8F97_05585.
9. Hexanoyl-[acp] + Malonyl-[acyl-carrier protein] => 3-Oxooctanoyl-[acp]. Hexanoyl-[acp] + Malonyl-[acyl-carrier protein] <=> 3-Oxooctanoyl-[acp] + CO2 + Acyl-carrier protein (R04957, EC 2.3.1.179, 2.3.1.41). Catalysed by 3-oxoacyl-[acyl-carrier-protein] synthase I: A8F97_18550, A8F97_11470; 3-oxoacyl-[acyl-carrier-protein] synthase II: A8F97_18535, A8F97_04610.
10. 3-Oxooctanoyl-[acp] <=> (3R)-3-Hydroxyoctanoyl-[acyl-carrier protein]. (3R)-3-Hydroxyoctanoyl-[acyl-carrier protein] + NADP+ <=> 3-Oxooctanoyl-[acp] + NADPH + H+ (R04536, EC 1.1.1.100). Catalysed by 3-oxoacyl-[acyl-carrier protein] reductase: A8F97_18540, fabG, A8F97_00100.
11. (3R)-3-Hydroxyoctanoyl-[acyl-carrier protein] <=> trans-Oct-2-enoyl-[acp]. (3R)-3-Hydroxyoctanoyl-[acyl-carrier protein] <=> trans-Oct-2-enoyl-[acp] + H2O (R04537, EC 4.2.1.59). Catalysed by 3-hydroxyacyl-[acyl-carrier protein] dehydratase / trans-2-decenoyl-[acyl-carrier protein] isomerase: A8F97_04335; 3-hydroxyacyl-[acyl-carrier-protein] dehydratase: A8F97_01915.
12. trans-Oct-2-enoyl-[acp] <=> Octanoyl-[acp]. Octanoyl-[acp] + NAD+ <=> trans-Oct-2-enoyl-[acp] + NADH + H+ (R04958, EC 1.3.1.9). Catalysed by enoyl-[acyl-carrier protein] reductase I: A8F97_05585. Alternatively: Octanoyl-[acp] + NADP+ <=> trans-Oct-2-enoyl-[acp] + NADPH + H+ (R04959, EC 1.3.1.10). Catalysed by enoyl-[acyl-carrier protein] reductase I: A8F97_05585.
13. Octanoyl-[acp] + Malonyl-[acyl-carrier protein] => 3-Oxodecanoyl-[acp]. Octanoyl-[acp] + Malonyl-[acyl-carrier protein] <=> 3-Oxodecanoyl-[acp] + CO2 + Acyl-carrier protein (R04960, EC 2.3.1.179, 2.3.1.41). Catalysed by 3-oxoacyl-[acyl-carrier-protein] synthase I: A8F97_18550, A8F97_11470; 3-oxoacyl-[acyl-carrier-protein] synthase II: A8F97_18535, A8F97_04610.
14. 3-Oxodecanoyl-[acp] <=> (3R)-3-Hydroxydecanoyl-[acyl-carrier protein]. (3R)-3-Hydroxydecanoyl-[acyl-carrier protein] + NADP+ <=> 3-Oxodecanoyl-[acp] + NADPH (R04534, EC 1.1.1.100). Catalysed by 3-oxoacyl-[acyl-carrier protein] reductase: A8F97_18540, fabG, A8F97_00100.
15. (3R)-3-Hydroxydecanoyl-[acyl-carrier protein] <=> trans-Dec-2-enoyl-[acp]. (3R)-3-Hydroxydecanoyl-[acyl-carrier protein] <=> trans-Dec-2-enoyl-[acp] + H2O (R04535, EC 4.2.1.59). Catalysed by 3-hydroxyacyl-[acyl-carrier protein] dehydratase / trans-2-decenoyl-[acyl-carrier protein] isomerase: A8F97_04335; 3-hydroxyacyl-[acyl-carrier-protein] dehydratase: A8F97_01915.
16. trans-Dec-2-enoyl-[acp] <=> Decanoyl-[acp]. Decanoyl-[acp] + NAD+ <=> trans-Dec-2-enoyl-[acp] + NADH + H+ (R04961, EC 1.3.1.9). Catalysed by enoyl-[acyl-carrier protein] reductase I: A8F97_05585. Alternatively: Decanoyl-[acp] + NADP+ <=> trans-Dec-2-enoyl-[acp] + NADPH + H+ (R04962, EC 1.3.1.10). Catalysed by enoyl-[acyl-carrier protein] reductase I: A8F97_05585.
17. Decanoyl-[acp] + Malonyl-[acyl-carrier protein] => 3-Oxododecanoyl-[acp]. Decanoyl-[acp] + Malonyl-[acyl-carrier protein] <=> 3-Oxododecanoyl-[acp] + CO2 + Acyl-carrier protein (R04963, EC 2.3.1.179, 2.3.1.41). Catalysed by 3-oxoacyl-[acyl-carrier-protein] synthase I: A8F97_18550, A8F97_11470; 3-oxoacyl-[acyl-carrier-protein] synthase II: A8F97_18535, A8F97_04610.
18. 3-Oxododecanoyl-[acp] <=> (3R)-3-Hydroxydodecanoyl-[acyl-carrier protein]. (3R)-3-Hydroxydodecanoyl-[acyl-carrier protein] + NADP+ <=> 3-Oxododecanoyl-[acp] + NADPH + H+ (R04964, EC 1.1.1.100). Catalysed by 3-oxoacyl-[acyl-carrier protein] reductase: A8F97_18540, fabG, A8F97_00100.
19. (3R)-3-Hydroxydodecanoyl-[acyl-carrier protein] <=> trans-Dodec-2-enoyl-[acp]. (3R)-3-Hydroxydodecanoyl-[acyl-carrier protein] <=> trans-Dodec-2-enoyl-[acp] + H2O (R04965, EC 4.2.1.59). Catalysed by 3-hydroxyacyl-[acyl-carrier protein] dehydratase / trans-2-decenoyl-[acyl-carrier protein] isomerase: A8F97_04335; 3-hydroxyacyl-[acyl-carrier-protein] dehydratase: A8F97_01915.
20. trans-Dodec-2-enoyl-[acp] <=> Dodecanoyl-[acyl-carrier protein]. Dodecanoyl-[acyl-carrier protein] + NAD+ <=> trans-Dodec-2-enoyl-[acp] + NADH + H+ (R04724, EC 1.3.1.9). Catalysed by enoyl-[acyl-carrier protein] reductase I: A8F97_05585. Alternatively: Dodecanoyl-[acyl-carrier protein] + NADP+ <=> trans-Dodec-2-enoyl-[acp] + NADPH + H+ (R04725, EC 1.3.1.10). Catalysed by enoyl-[acyl-carrier protein] reductase I: A8F97_05585.
21. Dodecanoyl-[acyl-carrier protein] + Malonyl-[acyl-carrier protein] => 3-Oxotetradecanoyl-[acp]. Dodecanoyl-[acyl-carrier protein] + Malonyl-[acyl-carrier protein] <=> 3-Oxotetradecanoyl-[acp] + CO2 + Acyl-carrier protein (R04726, EC 2.3.1.179, 2.3.1.41). Catalysed by 3-oxoacyl-[acyl-carrier-protein] synthase I: A8F97_18550, A8F97_11470; 3-oxoacyl-[acyl-carrier-protein] synthase II: A8F97_18535, A8F97_04610.
22. 3-Oxotetradecanoyl-[acp] <=> (3R)-3-Hydroxytetradecanoyl-[acyl-carrier protein]. (3R)-3-Hydroxytetradecanoyl-[acyl-carrier protein] + NADP+ <=> 3-Oxotetradecanoyl-[acp] + NADPH + H+ (R04566, EC 1.1.1.100). Catalysed by 3-oxoacyl-[acyl-carrier protein] reductase: A8F97_18540, fabG, A8F97_00100.
23. (3R)-3-Hydroxytetradecanoyl-[acyl-carrier protein] <=> trans-Tetradec-2-enoyl-[acp]. (3R)-3-Hydroxytetradecanoyl-[acyl-carrier protein] <=> trans-Tetradec-2-enoyl-[acp] + H2O (R04568, EC 4.2.1.59). Catalysed by 3-hydroxyacyl-[acyl-carrier protein] dehydratase / trans-2-decenoyl-[acyl-carrier protein] isomerase: A8F97_04335; 3-hydroxyacyl-[acyl-carrier-protein] dehydratase: A8F97_01915.
24. trans-Tetradec-2-enoyl-[acp] <=> Tetradecanoyl-[acp]. Tetradecanoyl-[acp] + NAD+ <=> trans-Tetradec-2-enoyl-[acp] + NADH + H+ (R04966, EC 1.3.1.9). Catalysed by enoyl-[acyl-carrier protein] reductase I: A8F97_05585. Alternatively: Tetradecanoyl-[acp] + NADP+ <=> trans-Tetradec-2-enoyl-[acp] + NADPH + H+ (R04967, EC 1.3.1.10). Catalysed by enoyl-[acyl-carrier protein] reductase I: A8F97_05585.
25. Tetradecanoyl-[acp] + Malonyl-[acyl-carrier protein] => 3-Oxohexadecanoyl-[acp]. Tetradecanoyl-[acp] + Malonyl-[acyl-carrier protein] <=> 3-Oxohexadecanoyl-[acp] + CO2 + Acyl-carrier protein (R04968, EC 2.3.1.179, 2.3.1.41). Catalysed by 3-oxoacyl-[acyl-carrier-protein] synthase I: A8F97_18550, A8F97_11470; 3-oxoacyl-[acyl-carrier-protein] synthase II: A8F97_18535, A8F97_04610.
26. 3-Oxohexadecanoyl-[acp] <=> (3R)-3-Hydroxypalmitoyl-[acyl-carrier protein]. (3R)-3-Hydroxypalmitoyl-[acyl-carrier protein] + NADP+ <=> 3-Oxohexadecanoyl-[acp] + NADPH + H+ (R04543, EC 1.1.1.100). Catalysed by 3-oxoacyl-[acyl-carrier protein] reductase: A8F97_18540, fabG, A8F97_00100.
27. (3R)-3-Hydroxypalmitoyl-[acyl-carrier protein] <=> trans-Hexadec-2-enoyl-[acp]. (3R)-3-Hydroxypalmitoyl-[acyl-carrier protein] <=> trans-Hexadec-2-enoyl-[acp] + H2O (R04544, EC 4.2.1.59). Catalysed by 3-hydroxyacyl-[acyl-carrier protein] dehydratase / trans-2-decenoyl-[acyl-carrier protein] isomerase: A8F97_04335; 3-hydroxyacyl-[acyl-carrier-protein] dehydratase: A8F97_01915.
28. trans-Hexadec-2-enoyl-[acp] <=> Hexadecanoyl-[acp]. Hexadecanoyl-[acp] + NAD+ <=> trans-Hexadec-2-enoyl-[acp] + NADH + H+ (R04969, EC 1.3.1.9). Catalysed by enoyl-[acyl-carrier protein] reductase I: A8F97_05585. Alternatively: Hexadecanoyl-[acp] + NADP+ <=> trans-Hexadec-2-enoyl-[acp] + NADPH + H+ (R04970, EC 1.3.1.10). Catalysed by enoyl-[acyl-carrier protein] reductase I: A8F97_05585.

Fatty acid biosynthesis, initiation (module M00082, complete in this genome):
1. Acetyl-CoA <=> Malonyl-CoA. ATP + Acetyl-CoA + HCO3- <=> ADP + Orthophosphate + Malonyl-CoA (R00742, EC 6.4.1.2). Catalysed by acetyl-CoA carboxylase, biotin carboxylase subunit: A8F97_17090; acetyl-CoA carboxylase carboxyl transferase subunit alpha: A8F97_01940; acetyl-CoA carboxylase carboxyl transferase subunit beta: A8F97_11425; acetyl-CoA carboxylase biotin carboxyl carrier protein: A8F97_17085.
2. Malonyl-CoA => Malonyl-[acyl-carrier protein]. Malonyl-CoA + Acyl-carrier protein <=> CoA + Malonyl-[acyl-carrier protein] (R01626, EC 2.3.1.39). Catalysed by [acyl-carrier-protein] S-malonyltransferase: A8F97_04595.
3. From the substrate of step 1: Acetyl-CoA => Acetyl-[acyl-carrier protein]. Reaction R01624. No gene is listed for this step.
4. Acetyl-[acyl-carrier protein] + Malonyl-[acyl-carrier protein] => Acetoacetyl-[acp]. Reaction R04355 (A8F97_18550, A8F97_11470, A8F97_18535, A8F97_04610), as in step 1 of module M00083.
* Alternative to steps 3-4: Acetyl-CoA + Malonyl-[acyl-carrier protein] => Acetoacetyl-[acp]. Acetyl-CoA + Malonyl-[acyl-carrier protein] <=> Acetoacetyl-[acp] + CoA + CO2 (R10707, EC 2.3.1.180). Catalysed by 3-oxoacyl-[acyl-carrier-protein] synthase III: A8F97_19325, A8F97_04590.

Further reactions:
* Hexadecanoic acid => Palmitoyl-CoA. ATP + Hexadecanoic acid + CoA <=> AMP + Palmitoyl-CoA + Diphosphate (R01280, EC 6.2.1.3). Catalysed by long-chain-fatty-acid---CoA ligase: A8F97_07470, A8F97_22535.
* Acyl-[acyl-carrier protein] + Malonyl-[acyl-carrier protein] => 3-Oxoacyl-[acyl-carrier protein]. Acyl-[acyl-carrier protein] + Malonyl-[acyl-carrier protein] <=> 3-Oxoacyl-[acyl-carrier protein] + CO2 + Acyl-carrier protein (R02768, EC 2.3.1.179, 2.3.1.41). Catalysed by 3-oxoacyl-[acyl-carrier-protein] synthase I: A8F97_18550, A8F97_11470; 3-oxoacyl-[acyl-carrier-protein] synthase II: A8F97_18535, A8F97_04610.
* 3-Oxoacyl-[acyl-carrier protein] <=> (3R)-3-Hydroxyacyl-[acyl-carrier protein]. (3R)-3-Hydroxyacyl-[acyl-carrier protein] + NADP+ <=> 3-Oxoacyl-[acyl-carrier protein] + NADPH + H+ (R02767, EC 1.1.1.100). Catalysed by 3-oxoacyl-[acyl-carrier protein] reductase: A8F97_18540, fabG, A8F97_00100.
* (3R)-3-Hydroxyacyl-[acyl-carrier protein] <=> trans-2,3-Dehydroacyl-[acyl-carrier protein]. (3R)-3-Hydroxyacyl-[acyl-carrier protein] <=> trans-2,3-Dehydroacyl-[acyl-carrier protein] + H2O (R10208, EC 4.2.1.59). Catalysed by 3-hydroxyacyl-[acyl-carrier protein] dehydratase / trans-2-decenoyl-[acyl-carrier protein] isomerase: A8F97_04335; 3-hydroxyacyl-[acyl-carrier-protein] dehydratase: A8F97_01915.
* trans-2,3-Dehydroacyl-[acyl-carrier protein] <=> Acyl-[acyl-carrier protein]. Acyl-[acyl-carrier protein] + NAD+ <=> trans-2,3-Dehydroacyl-[acyl-carrier protein] + NADH + H+ (R01403, EC 1.3.1.9). Catalysed by enoyl-[acyl-carrier protein] reductase I: A8F97_05585.
* trans-2,3-Dehydroacyl-[acyl-carrier protein] <=> Acyl-[acyl-carrier protein]. Acyl-[acyl-carrier protein] + NADP+ <=> trans-2,3-Dehydroacyl-[acyl-carrier protein] + NADPH + H+ (R01404, EC 1.3.1.10). Catalysed by enoyl-[acyl-carrier protein] reductase I: A8F97_05585.
* Hexadecanoyl-[acp] + Malonyl-[acyl-carrier protein] => 3-Oxostearoyl-[acp]. Hexadecanoyl-[acp] + Malonyl-[acyl-carrier protein] <=> 3-Oxostearoyl-[acp] + Acyl-carrier protein + CO2 (R07762, EC 2.3.1.179, 2.3.1.41). Catalysed by 3-oxoacyl-[acyl-carrier-protein] synthase I: A8F97_18550, A8F97_11470; 3-oxoacyl-[acyl-carrier-protein] synthase II: A8F97_18535, A8F97_04610.
* 3-Oxostearoyl-[acp] <=> (3R)-3-Hydroxyoctadecanoyl-[acyl-carrier protein]. 3-Oxostearoyl-[acp] + NADPH + H+ <=> (3R)-3-Hydroxyoctadecanoyl-[acyl-carrier protein] + NADP+ (R07763, EC 1.1.1.100). Catalysed by 3-oxoacyl-[acyl-carrier protein] reductase: A8F97_18540, fabG, A8F97_00100.
* (3R)-3-Hydroxyoctadecanoyl-[acyl-carrier protein] <=> (2E)-Octadecenoyl-[acp]. (3R)-3-Hydroxyoctadecanoyl-[acyl-carrier protein] <=> (2E)-Octadecenoyl-[acp] + H2O (R07764, EC 2.3.1.-, 4.2.1.-). Catalysed by 3-hydroxyacyl-[acyl-carrier-protein] dehydratase: A8F97_01915.
* (2E)-Octadecenoyl-[acp] <=> Octadecanoyl-[acyl-carrier protein]. (2E)-Octadecenoyl-[acp] + NADH + H+ <=> Octadecanoyl-[acyl-carrier protein] + NAD+ (R07765, EC 1.3.1.9). Catalysed by enoyl-[acyl-carrier protein] reductase I: A8F97_05585.
* trans-Dec-2-enoyl-[acp] <=> cis-Dec-3-enoyl-[acp] (R07639, EC 5.3.3.14). Catalysed by 3-hydroxyacyl-[acyl-carrier protein] dehydratase / trans-2-decenoyl-[acyl-carrier protein] isomerase: A8F97_04335.
* Long-chain fatty acid => Long-chain acyl-CoA. ATP + Long-chain fatty acid + CoA <=> AMP + Diphosphate + Long-chain acyl-CoA (R00390, EC 6.2.1.3). Catalysed by long-chain-fatty-acid---CoA ligase: A8F97_07470, A8F97_22535.

Other genes on the map:
* A8F97_18595: acyl carrier protein [K02078]
* A8F97_18600: acyl carrier protein [K02078]
* A8F97_04605: acyl carrier protein [K02078]

Modules complete in this genome:
* beta-Oxidation, acyl-CoA synthesis (M00086)
* Fatty acid biosynthesis, initiation (M00082)
* Fatty acid biosynthesis, elongation (M00083)
